MapMan bin: RNA biosynthesis > transcriptional regulation > transcription factor (EIL)
Species: Oryza sativa Japonica Group
Database: MapMan bin assignment (MapMan store resource 541)
Identifier: 15.5.11
Parent bin: RNA biosynthesis > transcriptional regulation

Genes assigned to this bin (7):
- LOC107276358 (ETHYLENE INSENSITIVE 3-like 1 protein)
- LOC107278750 (ETHYLENE INSENSITIVE 3-like 5 protein)
- LOC4329746 (putative ETHYLENE INSENSITIVE 3-like 4 protein)
- LOC4332697 (ETHYLENE INSENSITIVE 3-like 1 protein)
- LOC4344331 (protein ETHYLENE-INSENSITIVE 3-like 2)
- LOC4345992 (ETHYLENE INSENSITIVE 3-like 3 protein)
- LOC4347439 (ETHYLENE INSENSITIVE 3-like 3 protein)
